Organism: Legionella santicrucis. Proteins placed by automatic annotation (unreviewed entries).

Sub-pathway: 5-aminolevulinate from L-glutamyl-tRNA(Glu)
Step 1 of 2: glutamyl-tRNA reductase (EC 1.2.1.70). Genes: hemA (Lsan_1683, A0A0W0Z2D7)
  (S)-4-amino-5-oxopentanoate + tRNA(Glu) + NADP(+) = L-glutamyl-tRNA(Glu) + NADPH + H(+) [RHEA:12344]
Step 2 of 2: glutamate-1-semialdehyde 2,1-aminomutase (EC 5.4.3.8). Genes: hemL (Lsan_3392, A0A0W0YG64)
  (S)-4-amino-5-oxopentanoate = 5-aminolevulinate [RHEA:14265]

Sub-pathway: coproporphyrinogen-III from 5-aminolevulinate
Step 1 of 4: porphobilinogen synthase (EC 4.2.1.24). Genes: hemB (Lsan_0875, A0A0W0Z7U4)
  2 5-aminolevulinate = porphobilinogen + 2 H2O + H(+) [RHEA:24064]
Step 2 of 4: hydroxymethylbilane synthase (EC 2.5.1.61). Genes: hemC (Lsan_0455, A0A0W0ZCH8)
  4 porphobilinogen + H2O = hydroxymethylbilane + 4 NH4(+) [RHEA:13185]
Step 3 of 4: uroporphyrinogen-III synthase (EC 4.2.1.75). Genes: hemD (Lsan_0454, A0A0W0ZBG7)
  hydroxymethylbilane = uroporphyrinogen III + H2O [RHEA:18965]
Step 4 of 4: uroporphyrinogen decarboxylase (EC 4.1.1.37). Genes: hemE (Lsan_3443, A0A0W0YCS4)
  uroporphyrinogen III + 4 H(+) = coproporphyrinogen III + 4 CO2 [RHEA:19865]

Sub-pathway: protoporphyrinogen-IX from coproporphyrinogen-III (O2 route)
Step 1 of 1: coproporphyrinogen oxidase (EC 1.3.3.3). Genes: hemF (Lsan_1831, A0A0W0YXW0)
  coproporphyrinogen III + O2 + 2 H(+) = protoporphyrinogen IX + 2 CO2 + 2 H2O [RHEA:18257]

Sub-pathway: protoporphyrin-IX from protoporphyrinogen-IX
Step 1 of 1. Genes: Lsan_3390 (A0A0W0YH52)
  protoporphyrinogen IX + 3 A = protoporphyrin IX + 3 AH2 [RHEA:62000]

Pathway: protoporphyrin-IX biosynthesis (porphyrin-containing compound metabolism) in Legionella santicrucis.
